Clusters of the STRING functional association network
Organism: Gallus gallus

Zinc transport, and ZIP Zinc transporter: SLC30A7, SLC30A9, SLC39A11, SLC39A9, SLC39A13, SLC39A12
Heavy-metal-associated domain: ATOX1, ATP7A, ATP7B, CUTC, CCS
Mixed, incl. Iron import into the mitochondrion, and Arrestin (or S-antigen), C-terminal domain: NATD1, SLCO4A1, ARRDC4, SLC25A28, SNRNP27, DUSP1
Mixed, incl. Domain of unknown function (DUF4587), and Cadherin, N-terminal: PCDH11X, DIP2A, ENSGALP00000064855, PRR29, ENSGALP00000068450, C21orf58
GPI anchor biosynthetic process, and Mannosylation: PIGO, ALG1, PIGS, POMT1, PIGL, DPM2, ALG14, ALG13, ALG3, ALG12, PIGK, PIGH, TMEM5, POMGNT1, LARGE1, ALG2, B3GALNT2, FKTN, PIGA, ALG11, ALG5, DPM1, PGAP3, PIGN, PIGM, LARGE2, PIGW, PIGY, POMK, MPPE1, PIGC, DOLPP1, POMT2, PIGB, PGAP1, PIGF, PIGV, DPAGT1, PIGG, ALG8, PIGT, ENSGALP00000062014, ALG6, DOLK, CRPPA, POMGNT2, PIGU, ENSGALP00000070243, PGAP2, PIGQ, ENSGALP00000074155
GPI anchor biosynthetic process, and Oligosaccharide-lipid intermediate biosynthetic process: PIGO, ALG1, PIGS, PIGL, DPM2, ALG14, ALG13, ALG3, ALG12, PIGK, PIGH, ALG2, PIGA, ALG11, ALG5, DPM1, PGAP3, PIGN, PIGM, PIGW, PIGY, MPPE1, PIGC, DOLPP1, PIGB, PGAP1, PIGF, PIGV, DPAGT1, PIGG, ALG8, PIGT, ENSGALP00000062014, ALG6, DOLK, PIGU, ENSGALP00000070243, PGAP2, PIGQ, ENSGALP00000074155
GPI anchor biosynthetic process: PIGO, PIGS, PIGL, DPM2, PIGK, PIGH, PIGA, PGAP3, PIGN, PIGM, PIGW, PIGY, MPPE1, PIGC, PIGB, PGAP1, PIGF, PIGV, PIGG, PIGT, PIGU, ENSGALP00000070243, PGAP2, PIGQ, ENSGALP00000074155
Glycosylphosphatidylinositol (GPI)-anchor biosynthesis: PIGO, PIGS, PIGL, DPM2, PIGK, PIGH, PIGA, PIGN, PIGM, PIGW, PIGY, PIGC, PIGB, PIGF, PIGV, PIGG, PIGT, PIGU, PIGQ, ENSGALP00000074155
Synthesis of glycosylphosphatidylinositol (GPI): PIGL, DPM2, PIGH, PIGA, PIGN, PIGM, PIGW, PIGY, PIGC, PIGB, PIGV, PIGQ
GPI-anchor biosynthesis, and Alg9-like mannosyltransferase family: PIGL, PIGN, PIGM, PIGW, PIGB, PIGV
glycosylphosphatidylinositol-N-acetylglucosaminyltransferase (GPI-GnT) complex: PIGH, PIGA, PIGY, PIGC, PIGQ
GPI-anchor transamidase complex: PIGS, PIGK, PIGF, PIGT, PIGU
Oligosaccharide-lipid intermediate biosynthetic process, and Synthesis of Dolichyl-phosphate: ALG1, ALG14, ALG13, ALG3, ALG12, ALG2, ALG11, ALG5, DPM1, DOLPP1, DPAGT1, ALG8, ENSGALP00000062014, ALG6, DOLK
Oligosaccharide-lipid intermediate biosynthetic process, and Synthesis of dolichyl-phosphate-glucose: ALG1, ALG14, ALG13, ALG3, ALG12, ALG2, ALG11, ALG5, ALG8, ALG6
ALG6, ALG8 glycosyltransferase family, and alpha-1,6-mannosyltransferase activity: ALG3, ALG12, ALG5, ALG8, ALG6
Glycosyl transferases group 1, and N-acetylglucosaminyldiphosphodolichol N-acetylglucosaminyltransferase activity: ALG1, ALG14, ALG13, ALG2, ALG11
Mannose type O-glycan biosynthesis: POMT1, TMEM5, POMGNT1, LARGE1, B3GALNT2, FKTN, LARGE2, POMK, POMT2, POMGNT2
C-terminal four TMM region of protein-O-mannosyltransferase , and GNT-I family: POMT1, POMGNT1, FKTN, POMT2, POMGNT2
Cytosolic ribosome: RPL23, RPS10, RPL27A, RPLP0, RPS6, RPS7, RPS21, RPL9, RPL15, RPS8, RPLP1, RPL34
Endoplasmic reticulum protein-containing complex, and Hypotonic response: CCDC47, SSR2, C20H20ORF24, SPCS1, EMC8, TMEM41B, RPN1, SEC61A1, MLEC, GCNT7, MAGT1, SEC62, EMC7, OSTC, SPCS3, STT3B, COX18, SEC61B, TUSC3, PTPN2, SEC63, DDOST, MMGT1, SSR3, SEC61A2, EMC2, NCLN, C25H1ORF43, SEC11A, DAD1, ALG10, SEC11C, EMC1, SSR1, OST4, TMCO1, RPN2, EMC3, EMC6, SEC61G, TMEM258, SPCS2, STK39, BAALC, ENSGALP00000068523, OXSR1, ENSGALP00000071666, STT3A, MOGS
Oligosaccharyltransferase complex, and Protein export: SSR2, SPCS1, RPN1, SEC61A1, MLEC, MAGT1, SEC62, OSTC, SPCS3, STT3B, COX18, SEC61B, TUSC3, SEC63, DDOST, SSR3, SEC61A2, SEC11A, DAD1, ALG10, SEC11C, SSR1, OST4, RPN2, SEC61G, TMEM258, SPCS2, STK39, ENSGALP00000068523, OXSR1, STT3A, MOGS
Oligosaccharyltransferase complex, and Post-translational protein targeting to membrane, translocation: SSR2, RPN1, SEC61A1, MLEC, MAGT1, SEC62, OSTC, STT3B, COX18, SEC61B, TUSC3, SEC63, DDOST, SSR3, SEC61A2, DAD1, ALG10, SSR1, OST4, RPN2, SEC61G, TMEM258, STK39, OXSR1, STT3A, MOGS
Oligosaccharyltransferase complex, and Cotranslational protein targeting to membrane: SSR2, RPN1, MLEC, MAGT1, OSTC, STT3B, TUSC3, DDOST, SSR3, DAD1, SSR1, OST4, RPN2, TMEM258, STT3A, MOGS
Oligosaccharyltransferase complex: RPN1, MAGT1, STT3B, TUSC3, DDOST, DAD1, OST4, RPN2, STT3A, MOGS
Oligosaccharyltransferase complex: RPN1, DDOST, DAD1, RPN2, STT3A
Post-translational protein targeting to membrane, translocation: SEC61A1, SEC62, SEC61B, SEC63, SEC61G
Signal peptidase complex, and Peptidase S24-like: SPCS1, SPCS3, SEC11A, SEC11C, SPCS2
EMC complex, and Negative regulation of macrophage differentiation: EMC8, TMEM41B, GCNT7, EMC7, PTPN2, MMGT1, EMC2, C25H1ORF43, EMC1, EMC3, EMC6, BAALC, ENSGALP00000071666
EMC complex: MMGT1, EMC2, EMC1, EMC3, EMC6
Mixed, incl. Anion exchange protein, and Regulation of protein autoubiquitination: HDX, SLC4A3, HM13, MARCHF7, NKAIN3
Mixed, incl. Glycosidase, and Chitin catabolic process: MAN2C1, FAM149B1, FUCA1, LOC428824, GLA, AMY1A, KIAA1161, NPEPL1, RTFDC1, GANC, LOC100857197, SI, MANBA, FUCA2, MAN2B2, LOC426514, GDE1, LOC431653, C20orf85, ZNRF1, FKBP11, GAAGSD, MGAM, ANGPT1L, ENSGALP00000056108, AMY2A, ENSGALP00000058001, GLB1L2, SIIL, SERPINB1, CHIA, ENSGALP00000067599, ZNF653, PRKCSH, CHIA-M31, LOC107050229, PHACTR2, ENSGALP00000072765, AMIGO1, SIDT2, ENSGALP00000073501, PEA15
Mixed, incl. Glycosyl hydrolases family 31 , and Other glycan degradation: MAN2C1, FUCA1, LOC428824, GLA, AMY1A, KIAA1161, GANC, SI, MANBA, FUCA2, MAN2B2, LOC426514, GDE1, LOC431653, ZNRF1, FKBP11, GAAGSD, MGAM, ENSGALP00000056108, AMY2A, GLB1L2, SIIL, ZNF653, PRKCSH, LOC107050229, PHACTR2, ENSGALP00000072765, AMIGO1, SIDT2, ENSGALP00000073501, PEA15
Mixed, incl. Glycosyl hydrolases family 31 , and Lysosomal oligosaccharide catabolism: MAN2C1, FUCA1, LOC428824, GLA, AMY1A, KIAA1161, GANC, SI, MANBA, FUCA2, MAN2B2, GDE1, LOC431653, GAAGSD, MGAM, ENSGALP00000056108, AMY2A, GLB1L2, SIIL, LOC107050229, PHACTR2, SIDT2, ENSGALP00000073501
Glycosyl hydrolases family 31 , and Lysosomal oligosaccharide catabolism: MAN2C1, LOC428824, GLA, AMY1A, KIAA1161, GANC, SI, MANBA, MAN2B2, LOC431653, GAAGSD, MGAM, ENSGALP00000056108, AMY2A, SIIL, LOC107050229, SIDT2, ENSGALP00000073501
Mixed, incl. Glycosyl hydrolases family 31 , and Lysosomal oligosaccharide catabolism: MAN2C1, GLA, AMY1A, GANC, MANBA, MAN2B2, GAAGSD, MGAM, AMY2A, SIIL, SIDT2, ENSGALP00000073501
Aamy_C, and Disaccharide catabolic process: GLA, AMY1A, GAAGSD, MGAM, AMY2A, SIIL
Alpha-L-fucosidase, and Beta-galactosidase: FUCA1, FUCA2, GDE1, GLB1L2, PHACTR2
Mixed, incl. Glucosidase II beta subunit-like protein, and Death effector domain: FKBP11, ZNF653, PRKCSH, ENSGALP00000072765, AMIGO1, PEA15
Mixed, incl. Chitin catabolic process, and Protein of unknown function (DUF3719): FAM149B1, NPEPL1, RTFDC1, LOC100857197, C20orf85, ANGPT1L, ENSGALP00000058001, SERPINB1, CHIA, ENSGALP00000067599, CHIA-M31
Chitin catabolic process, and Protein of unknown function (DUF3719): FAM149B1, ENSGALP00000058001, CHIA, ENSGALP00000067599, CHIA-M31
